# D-Amino acid metabolism - Serratia sarumanii
KEGG pathway ssar00470
Organism: Serratia sarumanii (Prokaryotes > Bacteria > Enterobacteria > Serratia)
Genes are placed on KEGG's reference pathway by orthology. The organism may not use every step.
Only part of this genome's gene assignments is listed here.
Class: Metabolism > Metabolism of other amino acids

Hydroxyproline degradation, trans-4-hydroxy-L-proline => 2-oxoglutarate (module M00948, partly present):
1) Hydroxyproline <=> cis-4-Hydroxy-D-proline (R03296, EC 5.1.1.8). Catalysed by 4-hydroxyproline epimerase: SSARUM_001762.
2) cis-4-Hydroxy-D-proline => 1-Pyrroline-4-hydroxy-2-carboxylate. Reaction R11428.
3) 1-Pyrroline-4-hydroxy-2-carboxylate => 2,5-Dioxopentanoate. 1-Pyrroline-4-hydroxy-2-carboxylate + H2O <=> 2,5-Dioxopentanoate + Ammonia (R02280, EC 3.5.4.22). Catalysed by 1-pyrroline-4-hydroxy-2-carboxylate deaminase: SSARUM_001760.
4) 2,5-Dioxopentanoate => 2-Oxoglutarate. 2,5-Dioxopentanoate + NADP+ + H2O <=> 2-Oxoglutarate + NADPH + H+ (R00264, EC 1.2.1.26). Catalysed by 2,5-dioxopentanoate dehydrogenase: SSARUM_001759.

Further reactions:
- L-Arginine <=> D-Arginine (R00567, EC 5.1.1.10). Catalysed by amino-acid racemase: SSARUM_003397.
- L-Alanine <=> D-Alanine (R00401, EC 5.1.1.1). Catalysed by alanine racemase: dadX (SSARUM_002670), alr (SSARUM_004313).
- D-Alanine => D-Alanyl-D-alanine. ATP + 2 D-Alanine <=> ADP + Orthophosphate + D-Alanyl-D-alanine (R01150, EC 6.3.2.4). Catalysed by D-alanine-D-alanine ligase: SSARUM_000692, ddlA (SSARUM_001289).
- L-Glutamine <=> D-Glutamine (R00579, EC 5.1.1.10). Catalysed by amino-acid racemase: SSARUM_003397.
- D-Glutamine => D-Glutamate. D-Glutamine + H2O <=> D-Glutamate + Ammonia (R01579, EC 3.5.1.2). Catalysed by glutaminase: glsB (SSARUM_004033).
- D-Glutamate => UDP-N-acetylmuramoyl-L-alanyl-D-glutamate. ATP + UDP-N-acetylmuramoyl-L-alanine + D-Glutamate <=> ADP + Orthophosphate + UDP-N-acetylmuramoyl-L-alanyl-D-glutamate (R02783, EC 6.3.2.9). Catalysed by UDP-N-acetylmuramoylalanine--D-glutamate ligase: murD (SSARUM_000688).
- N-Acetyl-D-glutamate <=> N-Acetyl-L-glutamate (R13097, EC 5.1.1.25). Catalysed by L-Ala-D/L-Glu epimerase / N-acetyl-D-glutamate racemase: ycjG (SSARUM_002517).
- L-Glutamate <=> D-Glutamate (R00260, EC 5.1.1.3). Catalysed by glutamate racemase: murI (SSARUM_004628).
- L-Serine <=> D-Serine (R00589, EC 5.1.1.10). Catalysed by amino-acid racemase: SSARUM_003397.
- D-Serine <=> Pyruvate. D-Serine <=> Pyruvate + Ammonia (R00221, EC 4.3.1.18). Catalysed by D-serine dehydratase: SSARUM_002416.
- L-Ornithine <=> D-Ornithine (R00672, EC 5.1.1.10). Catalysed by amino-acid racemase: SSARUM_003397.
- D-Phenylalanine => Phenylpyruvate. D-Phenylalanine + H2O + Quinone <=> Phenylpyruvate + Ammonia + Hydroquinone (R01374, EC 1.4.5.1). Catalysed by D-amino-acid dehydrogenase: SSARUM_002671.
- L-Cysteine <=> D-Cysteine (R00903, EC 5.1.1.10). Catalysed by amino-acid racemase: SSARUM_003397.
- D-Cysteine => Pyruvate. D-Cysteine + H2O <=> Hydrogen sulfide + Ammonia + Pyruvate (R01874, EC 4.4.1.15). Catalysed by D-cysteine desulfhydrase: SSARUM_002834.
- LL-2,6-Diaminoheptanedioate <=> meso-2,6-Diaminoheptanedioate (R02735, EC 5.1.1.7). Catalysed by diaminopimelate epimerase: dapF (SSARUM_000146), dapF (SSARUM_001326).
- meso-2,6-Diaminoheptanedioate => L-Lysine. meso-2,6-Diaminoheptanedioate <=> L-Lysine + CO2 (R00451, EC 4.1.1.20). Catalysed by diaminopimelate decarboxylase: lysA (SSARUM_003822).
- L-Lysine <=> D-Lysine (R00460, EC 5.1.1.10). Catalysed by amino-acid racemase: SSARUM_003397.
